RNA biosynthesis > RNA polymerase III-dependent transcription > TFIIIb transcription factor complex > component BDP1
Acer truncatum, MapMan bin assignment (PLAZA 5.0)

Identifier: 15.4.3.2
Parent bin: RNA biosynthesis > RNA polymerase III-dependent transcription > TFIIIb transcription factor complex

Genes assigned to this bin (3):
- Atru.chr12.1298
- Atru.chr12.1559
- Atru.chr5.3065
